A KEGG organism pathway
Organism: Scomber japonicus (chub mackerel) (Eukaryotes > Animals > Fishes > other Teleostei)
Projected from a reference pathway through KEGG orthologs, so not all of it need apply to this organism.

Interactions and regulation (reference wiring, genes placed by orthology):
- slc8a2b group (slc8a2b, slc8a2a, slc8a4a, slc8a1b, slc8a3, slc8a1a, slc8a4b) is linked to Sodium cation and Calcium cation (relation type not given).
- Calcium cation is linked to plcd4a group (plcd4a, plcd4b, plcd1b, plcd3a, plcd1a, 128381033 [PLCD]) and mcu (relation type not given).
- plcd4a group is linked to itpr1b group (itpr1b, itpr2, itpr3, 128354948 [ITPR1]) via D-myo-Inositol 1,4,5-trisphosphate.
- plcd4a group is linked to prkcab group (prkcab, prkcg, 128372880 [PRKCA], 128378636 [PRKCB], 128380002 [PRKCB]) via Diacylglycerol.
- itpr1b group is linked to Calcium cation (relation type not given).
- prkcab group is linked to Calcium cation (relation type not given).
- chrm3a group (chrm3a, chrm3b, adrb1, adrb2a, adrb3a, drd1a, drd1b, hrh2a, hrh2b, htr4, htr5ab, htr6, htr7c, adora2aa, adora2ab, adora2b, drd5a, 128375441 [CHRM5], 128376865 [CHRM5], 128371302 [ADRB2], 128381393 [DRD1], 128362715 [HTR4], 128370971 [HTR4], si:dkey-247m21.3, 128373278 [HTR7], 128372804 [DRD5], 128381063 [DRD5]) activates gnas/128355742 [GNAS].
- gnas/128355742 [GNAS] activates adcy1a group (adcy1a, adcy2a, adcy2b, adcy3a, adcy7, adcy9a, 128361501 [ADCY1], 128376826 [ADCY3], 128354596 [ADCY8], si:dkey-206f10.1, 128378456 [ADCY9]).
- adcy1a group is linked to prkacba group (prkacba, prkacbb, prkacab, prkacaa) via 3',5'-Cyclic AMP.
- prkacba group inhibits pln1 by phosphorylation.
- pln1 inhibits atp2a2a group (atp2a2a, atp2a3, atp2a1, atp2a2b, atp2a1l, si:dkey-28b4.8).
- atp2a2a group is linked to Calcium cation (relation type not given).
- atp2b1a group (atp2b1a, atp2b2, atp2b3b, atp2b1b, 128353544 [ATP2B], 128356084 [ATP2B]) is linked to Calcium cation (relation type not given).
- stim1a group (stim1a, stim2b, 128371713 [STIM1], 128365934 [STIM2]) activates orai1b/orai2/128365305 [ORAI1].
- orai1b/orai2/128365305 [ORAI1] is linked to Calcium cation (relation type not given).
- 128359957 [SLN] inhibits atp2a2a group.
- The complex of vdac1 group (vdac1, vdac2, vdac3, 128381422 [VDAC2], 128379892 [VDAC3]) + ppifa/128381354 [PPIF] + slc25a5/slc25a4/si:dkey-251i10.1 is linked to Calcium cation (relation type not given).
- tnnc1b group (tnnc1b, tnnc1a, tnnc2.1, tnnc2.2) is linked to Calcium cation (relation type not given).
- cacna1c group (cacna1c, cacna1da, cacna1db, cacna1fa, 128357695 [CACNA1F], 128357450 [CACNA1S]) is linked to Calcium cation (relation type not given).
- cacna1c group activates ryr1b group (ryr1b, ryr2a, ryr3, 128371656 [RYR1], 128374953 [RYR3]).
- ryr1b group is linked to Calcium cation (relation type not given).
- cacna1aa group (cacna1aa, cacna1ab, cacna1ba, cacna1bb, cacna1ea) is linked to Calcium cation (relation type not given).
- cacna1g/cacna1ha is linked to Calcium cation (relation type not given).
- chrna8 group (chrna8, chrna11, grin1a, grin2aa, grin2bb, grin2ba, grin2db, grin3a, grin3bb, p2rx1, p2rx2, p2rx3a, p2rx3b, p2rx5, 128355616 [CHRNA7], 128359022 [CHRNA7], 128362991 [CHRNA7], 128366446 [CHRNA7], 128364254 [GRIN1], 128378570 [GRIN2C], 128381209 [GRIN2C], 128373839 [GRIN2D], 128374832 [GRIN3B], 128364588 [P2RX4], 128364834 [P2RX4], 128359839 [P2RX5], 128359840 [P2RX5], 128360374 [P2RX5]) is linked to Calcium cation (relation type not given).
- phkg1a group (phkg1a, phkg2, phkb, phka2, phka1a) binds calm3a group (calm3a, calml4a, calm2a, calm1a, calm1b, 128355293 [CALM]).
- calm3a group activates mylk4b group (mylk4b, mylka, mylk4a, mylk5, 128381099 [MYLK]), pde1a group (pde1a, pde1cb, pde1ca, 128355137 [PDE1]) and adcy3a group (adcy1a, adcy3a, 128361501 [ADCY1], 128376826 [ADCY3], 128354596 [ADCY8], si:dkey-206f10.1).
- calm3a group is linked to Calcium cation (relation type not given).
- calm3a group binds nos1.
- ppp3cca group (ppp3cca, ppp3ca, ppp3ccb, ppp3r1a, ppp3r1b, 128363380 [PPP3C], 128383306 [PPP3C]) binds calm3a group.
- ppp3cca group activates nfatc1 group (nfatc1, nfatc2a, nfatc3a, nfatc3b, nfatc4, 128366228 [NFATC1], 128355495 [NFATC2]) and tfeb by dephosphorylation.
- camk1da group (camk1da, camk1b, camk1a, camk1gb, camk2b1, camk2a, camk2g2, camk2d2, camk2b2, camk2d1, 128358404 [CAMK1], 128381050 [CAMK2], si:ch73-60h1.1) binds calm3a group.
- egf group (egf, tgfa, pdgfab, pdgfba, pdgfd, pdgfc, fgf1a, fgf2, fgf4, fgf3, fgf22, fgf7, fgf24, fgf18a, fgf16, fgf20b, fgf10b, fgf5, fgf17, fgf9, fgf8b, fgf8a, fgf10a, fgf19, fgf21, fgf23, vegfba, vegfaa, vegfab, vegfd, vegfc, ngfb, ngfa, hgfb, mst1, gdnfa, 128365180 [PDGFA], 128371216 [FGF1], 128358874 [FGF], 128363478 [FGF], 128374147 [FGF], 128385325 [FGF], 128358647 [FGF23], 128358691 [FGF23], 128354113 [VEGFC_D], 128353263 [HGF], 128364411 [GDNF]) activates egfra group (egfra, erbb2, erbb3a, erbb3b, pdgfra, pdgfrb, fgfr1a, fgfr2, fgfr3, fgfr4, kdrl, flt1, flt4, kdr, ntrk1, ntrk2a, ntrk2b, ntrk3b, met, mst1rb, ret, 128382094 [EGFR], si:ch73-383l1.1, 128367544 [ERBB4], 128371860 [PDGFRB], 128380116 [FGFR1], si:ch211-167j9.5, 128359524 [NTRK3], 128356000 [MST1R]).
- egfra group activates plcg1/plcg2/128361401 [PLCG1].
- plcg1/plcg2/128361401 [PLCG1] is linked to itpr1b group via D-myo-Inositol 1,4,5-trisphosphate.
- plcg1/plcg2/128361401 [PLCG1] is linked to prkcab group via Diacylglycerol.
- f2r group (f2r, bdkrb1, chrm2a, chrm3a, chrm3b, adra1aa, adra1ab, adra1d, hrh1, htr2b, htr2cl1, agtr1b, cckbra, cckbrb, cckar, ednraa, ednrba, ntsr1, tacr1a, tacr2, tacr3l, tacr3a, avpr1aa, oxtra, oxtrb, lhcgr, ptger1a, ptger1c, ptger3, ptgfr, tbxa2r, ptafr, trhr2, trhra, trhrb, ltb4r2b, cysltr1, grm1b, grm1a, grm5b, grm5a, 128379876 [F2R], 128379877 [F2R], 128379879 [F2R], 128379880 [F2R], 128380358 [F2R], 128359032 [BDKRB2], 128374915 [BDKRB2], 128375407 [BDKRB2], 128375682 [BDKRB2], si:dkey-63b1.1, 128358298 [CHRM2], 128362944 [ADRA1B], 128371696 [ADRA1B], 128359375 [HRH1], 128367710 [HTR2], 128360208 [GRPR], 128367654 [GRPR], 128368341 [CXCR4], 128369373 [CXCR4], 128384090 [EDNRA], 128362539 [EDNRB], 128367642 [EDNRB], 128379908 [TACR1], 128385151 [AVPR1A], 128372816 [LHCGR], 128378362 [PTGER1], 128357390 [TRHR], 128383657 [CYSLTR1]) activates 128364405 [GNAQ] group (128364405 [GNAQ], 128380522 [GNAQ], 128361278 [GNA11], 128364408 [GNA14], 128361391 [GNA15]).
- 128364405 [GNAQ] group activates plcb2 group (plcb2, plcb1l, plcb3, 128373389 [PLCB], 128376927 [PLCB]).
- plcb2 group is linked to itpr1b group via D-myo-Inositol 1,4,5-trisphosphate.
- plcb2 group is linked to prkcab group via Diacylglycerol.
- 128375023 [TRBV] activates plcg1/plcg2/128361401 [PLCG1].
- 128378802 [IGH] activates plcg1/plcg2/128361401 [PLCG1].
- plce1 is linked to itpr1b group via D-myo-Inositol 1,4,5-trisphosphate.
- plce1 is linked to prkcab group via Diacylglycerol.
- plce1 is linked to 3',5'-Cyclic AMP (relation type not given).
- 128358690 [PLCZ] is linked to itpr1b group via D-myo-Inositol 1,4,5-trisphosphate.
- 128358690 [PLCZ] is linked to prkcab group via Diacylglycerol.
- casq1a group (casq1a, casq2, 128383523 [CASQ1], 128354242 [CASQ2]) binds the complex of asph/unm_hu7910/128382118 [ASPH] + ryr1b group.
- ptk2ba is linked to Calcium cation (relation type not given).
- 128382486 [CD38]/128382843 [CD38] is linked to ryr1b group via Cyclic ADP-ribose.
- 128382486 [CD38]/128382843 [CD38] is linked to ATP and NADH (relation type not given).
- 128382486 [CD38]/128382843 [CD38] is linked to tpcn1/tpcn2 via Nicotinic acid adenine dinucleotide phosphate.
- tpcn1/tpcn2 is linked to Calcium cation (relation type not given).
- sphk2/128364649 [SPHK]/128379165 [SPHK] is linked to Sphingosine 1-phosphate (relation type not given).
- 1-Phosphatidyl-1D-myo-inositol 3,5-bisphosphate is linked to tpcn1/tpcn2 and mcoln1a/mcoln1b/mcoln2 (relation type not given).
- mcoln1a/mcoln1b/mcoln2 is linked to Calcium cation (relation type not given).
- itpkcb group (itpkcb, itpkca, itpka, itpkb) is linked to Calcium cation (relation type not given).

Genes:
- asph (128369554): aspartyl\/asparaginyl beta-hydroxylase [K00476; EC 1.14.11.16]
- 128382118: uncharacterized abhydrolase domain-containing protein DDB_G0269086-like [K00476; EC 1.14.11.16]
- unm_hu7910 (128382779): aspartyl\/asparaginyl beta-hydroxylase [K00476; EC 1.14.11.16]
- phkg1a (128360361): phosphorylase kinase, gamma 1a (muscle) [K00871; EC 2.7.11.19]
- phkg2 (128381698): phosphorylase b kinase gamma catalytic chain, liver\/testis isoform [K00871; EC 2.7.11.19]
- mylk4b (128361403): myosin light chain kinase 2, skeletal\/cardiac muscle [K00907; EC 2.7.11.18]
- mylka (128368286): myosin light chain kinase, smooth muscle [K00907; EC 2.7.11.18]
- mylk4a (128369541): myosin light chain kinase 3 [K00907; EC 2.7.11.18]
- mylk5 (128378371): myosin light chain kinase, smooth muscle isoform X1 [K00907; EC 2.7.11.18]
- 128381099: myosin light chain kinase, smooth muscle-like [K00907; EC 2.7.11.18]
- itpkcb (128360326): inositol-trisphosphate 3-kinase Cb [K00911; EC 2.7.1.127]
- itpkca (128371637): inositol-trisphosphate 3-kinase C [K00911; EC 2.7.1.127]
- itpka (128375908): inositol-trisphosphate 3-kinase A [K00911; EC 2.7.1.127]
- itpkb (128377540): inositol-trisphosphate 3-kinase B isoform X1 [K00911; EC 2.7.1.127]
- plcg1 (128357219): 1-phosphatidylinositol 4,5-bisphosphate phosphodiesterase gamma-1 isoform X1 [K01116; EC 3.1.4.11]
- 128361401: 1-phosphatidylinositol 4,5-bisphosphate phosphodiesterase gamma-1-like isoform X1 [K01116; EC 3.1.4.11]
- 128382486: ADP-ribosyl cyclase\/cyclic ADP-ribose hydrolase 1-like [K01242; EC 3.2.2.6, 2.4.99.20]
- 128382843: ADP-ribosyl cyclase\/cyclic ADP-ribose hydrolase 1-like [K01242; EC 3.2.2.6, 2.4.99.20]
- 128355293: calmodulin [K02183]
- calm3a (128360317): calmodulin [K02183]
- calml4a (128360538): calmodulin [K02183]
- calm2a (128372465): calmodulin [K02183]
- calm1a (128375186): calmodulin [K02183]
- calm1b (128376704): calmodulin [K02183]
- ngfb (128355934): nerve growth factor [K02582]
- ngfa (128357875): neurotrophin-7 [K02582]
- 128372880: protein kinase C alpha type-like [K02677; EC 2.7.11.13]
- prkcab (128378482): protein kinase C alpha type isoform X1 [K02677; EC 2.7.11.13]
- ntrk1 (128366649): high affinity nerve growth factor receptor [K03176; EC 2.7.10.1]
- f2r (128364935): proteinase-activated receptor 1 [K03914]
- 128379876: proteinase-activated receptor 1-like [K03914]
- 128379877: proteinase-activated receptor 1-like [K03914]
- 128379879: proteinase-activated receptor 1-like [K03914]
- 128379880: LOW QUALITY PROTEIN: proteinase-activated receptor 1-like [K03914]
- 128380358: proteinase-activated receptor 1-like [K03914]
- 128359032: B1 bradykinin receptor-like [K03916]
- 128374915: B2 bradykinin receptor-like [K03916]
- bdkrb1 (128374917): B1 bradykinin receptor [K03916]
- 128375407: B2 bradykinin receptor-like [K03916]
- 128375682: B2 bradykinin receptor-like [K03916]
- si:dkey-63b1.1 (128376892): B2 bradykinin receptor [K03916]
- chrm2a (128353265): muscarinic acetylcholine receptor M2a isoform X1 [K04130]
- 128358298: muscarinic acetylcholine receptor M2-like [K04130]
- chrm3a (128372779): muscarinic acetylcholine receptor M3 [K04131]
- chrm3b (128381189): LOW QUALITY PROTEIN: muscarinic acetylcholine receptor M1 [K04131]
- 128375441: muscarinic acetylcholine receptor M5-like [K04133]
- 128376865: muscarinic acetylcholine receptor M5-like [K04133]
- adra1aa (128365083): adrenoceptor alpha 1Aa [K04135]
- adra1ab (128380676): alpha-1A adrenergic receptor [K04135]
- 128362944: alpha-1A adrenergic receptor-like [K04136]
- 128371696: alpha-1A adrenergic receptor-like [K04136]
- adra1d (128370922): alpha-1D adrenergic receptor [K04137]
- adrb1 (128380875): beta-1 adrenergic receptor [K04141]
- adrb2a (128363351): adrenoceptor beta 2, surface a [K04142]
- 128371302: beta-2 adrenergic receptor-like [K04142]
- adrb3a (128364223): adrenoceptor beta 3a [K04143]
- drd1a (128363042): D(1) dopamine receptor [K04144]
- drd1b (128371095): dopamine receptor D1b [K04144]
- 128381393: D(1) dopamine receptor-like [K04144]
- hrh1 (128355979): LOW QUALITY PROTEIN: histamine H1 receptor [K04149]
- 128359375: dopamine D2-like receptor [K04149]
- hrh2a (128363201): histamine receptor H2a [K04150]
- hrh2b (128370941): histamine receptor H2b [K04150]
- htr2b (128361431): 5-hydroxytryptamine receptor 2B isoform X1 [K04157]
- 128367710: 5-hydroxytryptamine receptor 2A-like [K04157]
- htr2cl1 (128383712): 5-hydroxytryptamine (serotonin) receptor 2C, G protein-coupled-like 1 [K04157]
- 128362715: 5-hydroxytryptamine receptor 4-like [K04160]
- htr4 (128362849): 5-hydroxytryptamine receptor 4 [K04160]
- 128370971: 5-hydroxytryptamine receptor 4 [K04160]
- si:dkey-247m21.3 (128380457): 5-hydroxytryptamine receptor 4 [K04160]
- htr5ab (128382585): 5-hydroxytryptamine (serotonin) receptor 5A, genome duplicate b isoform X1 [K04161]
- htr6 (128357511): 5-hydroxytryptamine receptor 6 [K04162]
- htr7c (128365405): LOW QUALITY PROTEIN: 5-hydroxytryptamine receptor 7 [K04163]
- 128373278: 5-hydroxytryptamine receptor 7 [K04163]
- agtr1b (128382618): type-1 angiotensin II receptor A [K04166]
- 128360208: gastrin-releasing peptide receptor-like [K04169]
- 128367654: gastrin-releasing peptide receptor-like [K04169]
- 128368341: C-X-C chemokine receptor type 4-like [K04189]
- 128369373: C-X-C chemokine receptor type 4-like [K04189]
- cckbra (128354063): cholecystokinin receptor-like [K04194]
- cckbrb (128368263): cholecystokinin receptor [K04194]
- cckar (128383829): cholecystokinin receptor type A [K04194]
- ednraa (128371122): endothelin receptor type Aa [K04197]
- 128384090: endothelin-1 receptor-like isoform X1 [K04197]
- 128362539: endothelin receptor type B-like [K04198]
- 128367642: endothelin receptor type B-like [K04198]
- ednrba (128369369): endothelin receptor Ba [K04198]
- ntsr1 (128357331): neurotensin receptor type 1 [K04211]
- tacr1a (128365478): tachykinin receptor 1a [K04222]
- 128379908: substance-P receptor-like [K04222]
- tacr2 (128357455): substance-K receptor [K04223]
- tacr3l (128365692): tachykinin receptor 3-like [K04224]
- tacr3a (128369942): tachykinin receptor 3a [K04224]
- avpr1aa (128359070): arginine vasopressin receptor 1Aa [K04226]
- 128385151: arg8-vasotocin receptor-like [K04226]
- oxtra (128355139): oxytocin receptor [K04229]
- oxtrb (128355154): oxytocin receptor b [K04229]
- lhcgr (128372541): lutropin-choriogonadotropic hormone receptor [K04248]
- 128372816: lutropin-choriogonadotropic hormone receptor [K04248]
- ptger1a (128373219): prostaglandin E receptor 1a (subtype EP1) [K04258]
- 128378362: prostaglandin E2 receptor EP1 subtype-like [K04258]
- ptger1c (128379285): prostaglandin E receptor 1c (subtype EP1) [K04258]
- ptger3 (128362237): prostaglandin E2 receptor EP3 subtype [K04260]
- ptgfr (128361918): prostaglandin F2-alpha receptor [K04262]
- tbxa2r (128361675): thromboxane A2 receptor isoform X1 [K04264]
- adora2aa (128364389): adenosine A2a receptor a [K04266]
- adora2ab (128380317): adenosine A2a receptor b [K04266]
- adora2b (128370859): adenosine receptor A2b [K04267]
- ptafr (128374919): platelet-activating factor receptor [K04279]
- 128357390: thyrotropin-releasing hormone receptor-like [K04282]
- trhr2 (128359472): thyrotropin releasing hormone receptor 2 [K04282]
- trhra (128366387): thyrotropin-releasing hormone receptor [K04282]
- trhrb (128374214): thyrotropin-releasing hormone receptor b [K04282]
- ltb4r2b (128369716): leukotriene B4 receptor 2b [K04297]
- cysltr1 (128362545): cysteinyl leukotriene receptor 1 [K04322]
- 128383657: cysteinyl leukotriene receptor 2-like [K04322]
- cacna1aa (128379454): voltage-dependent calcium channel P/Q type alpha-1A [K04344]
- cacna1ab (128379827): voltage-dependent calcium channel P/Q type alpha-1A [K04344]
- prkacba (128361373): protein kinase, cAMP-dependent, catalytic, beta a isoform X1 [K04345; EC 2.7.11.11]
- prkacbb (128368523): protein kinase, cAMP-dependent, catalytic, beta b [K04345; EC 2.7.11.11]
- prkacab (128371365): cAMP-dependent protein kinase catalytic subunit alpha [K04345; EC 2.7.11.11]
- prkacaa (128379546): protein kinase, cAMP-dependent, catalytic, alpha, genome duplicate a isoform X1 [K04345; EC 2.7.11.11]
- 128363380: protein phosphatase 3 catalytic subunit alpha-like isoform X1 [K04348; EC 3.1.3.16]
- ppp3cca (128365474): protein phosphatase 3, catalytic subunit, gamma isozyme, a isoform X1 [K04348; EC 3.1.3.16]
- ppp3ca (128371171): serine\/threonine-protein phosphatase 2B catalytic subunit alpha isoform isoform X1 [K04348; EC 3.1.3.16]
- ppp3ccb (128379938): LOW QUALITY PROTEIN: protein phosphatase 3, catalytic subunit, gamma isozyme, b [K04348; EC 3.1.3.16]
- 128383306: protein phosphatase 3 catalytic subunit alpha isoform X1 [K04348; EC 3.1.3.16]
- egf (128362833): pro-epidermal growth factor [K04357]
- 128358874: fibroblast growth factor 6-like [K04358]
- fgf4 (128360170): fibroblast growth factor 4 [K04358]
- fgf3 (128360430): fibroblast growth factor 3 [K04358]
- fgf22 (128361820): fibroblast growth factor 22 [K04358]
- fgf7 (128362518): fibroblast growth factor 7 [K04358]
- fgf24 (128362979): fibroblast growth factor 24 [K04358]
- fgf18a (128363007): fibroblast growth factor 18a [K04358]
- fgf16 (128363181): fibroblast growth factor 16 [K04358]
- fgf20b (128363392): fibroblast growth factor 20b [K04358]
- 128363478: fibroblast growth factor 4-like [K04358]
- fgf10b (128364168): fibroblast growth factor 10b [K04358]
- fgf5 (128364838): fibroblast growth factor 5 [K04358]
- fgf17 (128365164): fibroblast growth factor 17 [K04358]
- fgf9 (128368136): fibroblast growth factor 4A [K04358]
- fgf8b (128372090): fibroblast growth factor 8b [K04358]
- fgf8a (128372899): fibroblast growth factor 8 [K04358]
- 128374147: fibroblast growth factor 20-like [K04358]
- fgf10a (128380589): fibroblast growth factor 10a [K04358]
- 128385325: fibroblast growth factor 6-like [K04358]
- 128365180: platelet-derived growth factor subunit A-like [K04359]
- pdgfab (128378975): platelet-derived growth factor alpha polypeptide b [K04359]
- ntrk2a (128364465): neurotrophic tyrosine kinase, receptor, type 2a [K04360; EC 2.7.10.1]
- ntrk2b (128380216): neurotrophic tyrosine kinase, receptor, type 2b [K04360; EC 2.7.10.1]
- egfra (128368535): epidermal growth factor receptor [K04361; EC 2.7.10.1]
- 128382094: melanoma receptor tyrosine-protein kinase-like [K04361; EC 2.7.10.1]
- fgfr1a (128364763): fibroblast growth factor receptor 1-A isoform X1 [K04362; EC 2.7.10.1]
- 128380116: fibroblast growth factor receptor 1-A-like [K04362; EC 2.7.10.1]
- pdgfra (128361361): platelet-derived growth factor receptor alpha [K04363; EC 2.7.10.1]
- 128366228: nuclear factor of activated T-cells, cytoplasmic 1-like isoform X1 [K04446]
- nfatc1 (128374045): nuclear factor of activated T-cells, cytoplasmic 1 [K04446]
- camk2b1 (128364114): calcium\/calmodulin-dependent protein kinase (CaM kinase) II beta 1 isoform X1 [K04515; EC 2.7.11.17]
- camk2a (128371841): calcium\/calmodulin-dependent protein kinase type II subunit alpha isoform X1 [K04515; EC 2.7.11.17]
- camk2g2 (128372629): calcium\/calmodulin-dependent protein kinase type II subunit gamma isoform X1 [K04515; EC 2.7.11.17]
- camk2d2 (128377658): calcium\/calmodulin-dependent protein kinase type II delta 2 chain [K04515; EC 2.7.11.17]
- camk2b2 (128379904): LOW QUALITY PROTEIN: calcium\/calmodulin-dependent protein kinase type II subunit beta [K04515; EC 2.7.11.17]
- 128381050: calcium\/calmodulin-dependent protein kinase type II subunit gamma-like isoform X1 [K04515; EC 2.7.11.17]
- camk2d1 (128384289): calcium\/calmodulin-dependent protein kinase type II delta 1 chain [K04515; EC 2.7.11.17]
- grm1b (128375091): metabotropic glutamate receptor 1b [K04603]
- grm1a (128377256): metabotropic glutamate receptor 1 [K04603]
- grm5b (128360909): LOW QUALITY PROTEIN: metabotropic glutamate receptor 5b [K04604]
- grm5a (128370915): glutamate receptor, metabotropic 5a [K04604]
- 128355742: guanine nucleotide-binding protein G(s) subunit alpha [K04632]
- gnas (128357208): guanine nucleotide-binding protein G(s) subunit alpha [K04632]
- 128364405: guanine nucleotide-binding protein G(q) subunit alpha [K04634]
- 128380522: guanine nucleotide-binding protein G(q) subunit alpha-like [K04634]
- 128361278: guanine nucleotide-binding protein G(q) subunit alpha-like isoform X1 [K04635]
- 128364408: guanine nucleotide-binding protein subunit alpha-14 [K04636]
- 128361391: guanine nucleotide-binding protein subunit alpha-15 [K04637]
- 128364649: sphingosine kinase 1-like [K04718; EC 2.7.1.91]
- sphk2 (128366336): sphingosine kinase 2 [K04718; EC 2.7.1.91]
- 128379165: sphingosine kinase 1 [K04718; EC 2.7.1.91]
- 128355616: neuronal acetylcholine receptor subunit alpha-7-like [K04809]
- 128359022: LOW QUALITY PROTEIN: neuronal acetylcholine receptor subunit alpha-7 [K04809]
- 128362991: neuronal acetylcholine receptor subunit alpha-7-like [K04809]
- chrna8 (128364520): neuronal acetylcholine receptor subunit alpha-7 [K04809]
- 128366446: neuronal acetylcholine receptor subunit alpha-7-like [K04809]
- chrna11 (128374054): cholinergic receptor, nicotinic, alpha 11 [K04809]
- cacna1ba (128365176): voltage-dependent calcium channel N type alpha-1B [K04849]
- cacna1bb (128380504): voltage-dependent calcium channel N type alpha-1B [K04849]
- cacna1c (128353427): voltage-dependent calcium channel L type alpha-1C [K04850]
- cacna1da (128355865): voltage-dependent calcium channel L type alpha-1D [K04851]
- cacna1db (128357906): voltage-dependent calcium channel L type alpha-1D [K04851]
- cacna1ea (128361846): voltage-dependent R-type calcium channel subunit alpha-1E [K04852]
- cacna1fa (128357648): voltage-dependent calcium channel L type alpha-1F [K04853]
- 128357695: voltage-dependent calcium channel L type alpha-1F [K04853]
- cacna1g (128381880): voltage-dependent calcium channel T type alpha-1G [K04854]
- cacna1ha (128378272): voltage-dependent calcium channel T type alpha-1H [K04855]
- 128357450: voltage-dependent calcium channel L type alpha-1S [K04857]
- 128354948: inositol 1,4,5-trisphosphate receptor type 1-like [K04958]
- itpr1b (128355062): inositol 1,4,5-trisphosphate receptor type 1 [K04958]
- itpr2 (128358534): inositol 1,4,5-triphosphate receptor type 2 [K04959]
- itpr3 (128357748): inositol 1,4,5-triphosphate receptor type 3 [K04960]
- ryr1b (128360106): ryanodine receptor 1 [K04961]
- 128371656: ryanodine receptor 1 [K04961]
- ryr2a (128381190): ryanodine receptor 2 [K04962]
- 128374953: ryanodine receptor 3 [K04963]
- ryr3 (128376867): ryanodine receptor 3 [K04963]
- mcoln1a (128364627): mucolipin 1 [K04992]
- mcoln1b (128378317): mucolipin 1 [K04992]
- mcoln2 (128361366): mucolipin 2 [K04993]
- erbb2 (128380955): receptor tyrosine-protein kinase erbB-2 isoform X1 [K05083; EC 2.7.10.1]
- erbb3a (128355256): receptor tyrosine-protein kinase erbB-3a [K05084; EC 2.7.10.1]
- erbb3b (128356818): receptor tyrosine-protein kinase erbB-3b [K05084; EC 2.7.10.1]
- si:ch73-383l1.1 (128354541): receptor tyrosine-protein kinase erbB-4 [K05085; EC 2.7.10.1]
- 128367544: receptor tyrosine-protein kinase erbB-4-like [K05085; EC 2.7.10.1]
- pdgfrb (128363114): platelet-derived growth factor receptor beta [K05089; EC 2.7.10.1]
- 128371860: platelet-derived growth factor receptor beta-like [K05089; EC 2.7.10.1]
- si:ch211-167j9.5 (128360615): tyrosine kinase receptor Cad96Ca [K05093; EC 2.7.10.1]
- fgfr2 (128373333): fibroblast growth factor receptor 2 isoform X1 [K05093; EC 2.7.10.1]
- fgfr3 (128375655): fibroblast growth factor receptor 3 isoform X1 [K05094; EC 2.7.10.1]
- fgfr4 (128371151): fibroblast growth factor receptor 4 isoform X1 [K05095; EC 2.7.10.1]
- kdrl (128363411): LOW QUALITY PROTEIN: vascular endothelial growth factor receptor kdr-like [K05096; EC 2.7.10.1]
- flt1 (128382465): vascular endothelial growth factor receptor 1 [K05096; EC 2.7.10.1]
- flt4 (128363303): vascular endothelial growth factor receptor 3 [K05097; EC 2.7.10.1]
- kdr (128361610): vascular endothelial growth factor receptor 2 [K05098; EC 2.7.10.1]
- met (128358566): hepatocyte growth factor receptor [K05099; EC 2.7.10.1]
- 128356000: macrophage-stimulating protein receptor-like isoform X1 [K05100; EC 2.7.10.1]
- mst1rb (128356065): macrophage-stimulating protein receptor [K05100; EC 2.7.10.1]
- ntrk3b (128355872): NT-3 growth factor receptor isoform X1 [K05101; EC 2.7.10.1]
- 128359524: NT-3 growth factor receptor-like [K05101; EC 2.7.10.1]
- ret (128372417): proto-oncogene tyrosine-protein kinase receptor Ret [K05126; EC 2.7.10.1]
- 128364254: glutamate receptor ionotropic, NMDA 1-like [K05208]
- grin1a (128380183): glutamate receptor ionotropic, NMDA 1a isoform X1 [K05208]
- grin2aa (128378273): glutamate receptor ionotropic, NMDA 2A [K05209]
- grin2bb (128369337): glutamate receptor, ionotropic, N-methyl D-aspartate 2B, genome duplicate b isoform X1 [K05210]
- grin2ba (128379473): glutamate receptor ionotropic, NMDA 2B [K05210]
- 128378570: LOW QUALITY PROTEIN: glutamate receptor ionotropic, NMDA 2C-like [K05211]
- 128381209: glutamate receptor ionotropic, NMDA 2C-like [K05211]
- grin2db (128366278): glutamate receptor ionotropic, NMDA 2D [K05212]
- 128373839: uncharacterized protein LOC128373839 [K05212]
- grin3a (128380687): glutamate receptor ionotropic, NMDA 3A [K05213]
- grin3bb (128362047): LOW QUALITY PROTEIN: glutamate receptor ionotropic, NMDA 3B [K05214]
- 128374832: glutamate receptor ionotropic, NMDA 3B-like [K05214]
- p2rx1 (128371615): P2X purinoceptor 1 isoform X1 [K05215]
- p2rx2 (128365070): P2X purinoceptor 2 [K05216]
- p2rx3a (128362996): P2X purinoceptor 3a [K05217]
- p2rx3b (128372366): P2X purinoceptor 3b [K05217]
- 128364588: P2X purinoceptor 4-like [K05218]
- 128364834: LOW QUALITY PROTEIN: P2X purinoceptor 4-like [K05218]
- 128359839: P2X purinoceptor 5-like [K05219]
- 128359840: P2X purinoceptor 5-like [K05219]
- 128360374: P2X purinoceptor 5-like [K05219]
- p2rx5 (128370854): P2X purinoceptor 5 [K05219]
- vegfba (128363081): vascular endothelial growth factor A [K05448]
- vegfaa (128365750): vascular endothelial growth factor A-A isoform X1 [K05448]
- vegfab (128376747): vascular endothelial growth factor Ab isoform X1 [K05448]
- 128354113: vascular endothelial growth factor C-like [K05449]
- vegfd (128360580): vascular endothelial growth factor D [K05449]
- vegfc (128377345): vascular endothelial growth factor C [K05449]
- pdgfd (128359961): platelet-derived growth factor D [K05450]
- pdgfc (128363153): platelet-derived growth factor C [K05450]
- 128364411: glial cell line-derived neurotrophic factor-like [K05452]
- gdnfa (128380057): glial cell line-derived neurotrophic factor isoform X1 [K05452]
- 128353263: hepatocyte growth factor-like [K05460]
- hgfb (128358843): hepatocyte growth factor [K05460]
- drd5a (128354986): D(1B) dopamine receptor [K05840]
- 128372804: D(1)-like dopamine receptor [K05840]
- 128381063: D(5)-like dopamine receptor [K05840]
- slc8a2b (128360585): sodium\/calcium exchanger 2b isoform X1 [K05849]
- slc8a2a (128370987): sodium\/calcium exchanger 2a isoform X1 [K05849]
- slc8a4a (128371110): solute carrier family 8 member 4a isoform X1 [K05849]
- slc8a1b (128372466): sodium\/calcium exchanger 1b isoform X1 [K05849]
- slc8a3 (128375112): sodium\/calcium exchanger 3 isoform X1 [K05849]
- slc8a1a (128377950): sodium\/calcium exchanger 1a isoform X1 [K05849]
- slc8a4b (128383303): solute carrier family 8 member 4b [K05849]
- atp2b1a (128353256): plasma membrane calcium-transporting ATPase 1a isoform X1 [K05850; EC 7.2.2.10]
- 128353544: plasma membrane calcium-transporting ATPase 1-like [K05850; EC 7.2.2.10]
- atp2b2 (128354908): plasma membrane calcium-transporting ATPase 2 isoform X1 [K05850; EC 7.2.2.10]
- 128356084: plasma membrane calcium-transporting ATPase 1-like [K05850; EC 7.2.2.10]
- atp2b3b (128357937): plasma membrane calcium-transporting ATPase 3b [K05850; EC 7.2.2.10]
- atp2b1b (128359147): plasma membrane calcium-transporting ATPase 1b isoform X1 [K05850; EC 7.2.2.10]
- pln1 (128354187): cardiac phospholamban [K05852]
- atp2a2a (128364261): sarcoplasmic\/endoplasmic reticulum calcium ATPase 2 [K05853; EC 7.2.2.10]
- atp2a3 (128371086): sarcoplasmic\/endoplasmic reticulum calcium ATPase 1 [K05853; EC 7.2.2.10]
- si:dkey-28b4.8 (128373985): sarcoplasmic\/endoplasmic reticulum calcium ATPase 2 [K05853; EC 7.2.2.10]
- atp2a1 (128378993): sarcoplasmic\/endoplasmic reticulum calcium ATPase 1 isoform X1 [K05853; EC 7.2.2.10]
- atp2a2b (128379769): sarcoplasmic\/endoplasmic reticulum calcium ATPase 2b [K05853; EC 7.2.2.10]
- atp2a1l (128381380): ATPase sarcoplasmic\/endoplasmic reticulum Ca2+ transporting 1, like [K05853; EC 7.2.2.10]
- plcd4a (128354135): 1-phosphatidylinositol 4,5-bisphosphate phosphodiesterase delta-4 [K05857; EC 3.1.4.11]
- plcd4b (128367540): 1-phosphatidylinositol 4,5-bisphosphate phosphodiesterase delta-4 [K05857; EC 3.1.4.11]
- plcd1b (128368609): 1-phosphatidylinositol 4,5-bisphosphate phosphodiesterase delta-1b [K05857; EC 3.1.4.11]
- plcd3a (128378510): 1-phosphatidylinositol 4,5-bisphosphate phosphodiesterase delta-3-A [K05857; EC 3.1.4.11]
- 128381033: 1-phosphatidylinositol 4,5-bisphosphate phosphodiesterase delta-3-A-like [K05857; EC 3.1.4.11]
- plcd1a (128382687): 1-phosphatidylinositol 4,5-bisphosphate phosphodiesterase delta-1a [K05857; EC 3.1.4.11]
- 128373389: 1-phosphatidylinositol 4,5-bisphosphate phosphodiesterase beta-1-like [K05858; EC 3.1.4.11]
- plcb2 (128374956): 1-phosphatidylinositol 4,5-bisphosphate phosphodiesterase beta-2 [K05858; EC 3.1.4.11]
- 128376927: 1-phosphatidylinositol 4,5-bisphosphate phosphodiesterase beta-4-like [K05858; EC 3.1.4.11]
- plcb1l (128377130): 1-phosphatidylinositol 4,5-bisphosphate phosphodiesterase beta-1 isoform X1 [K05858; EC 3.1.4.11]
- plcb3 (128383300): 1-phosphatidylinositol 4,5-bisphosphate phosphodiesterase beta-3 [K05858; EC 3.1.4.11]
- plcg2 (128358370): 1-phosphatidylinositol 4,5-bisphosphate phosphodiesterase gamma-2 [K05859; EC 3.1.4.11]
- plce1 (128380951): 1-phosphatidylinositol 4,5-bisphosphate phosphodiesterase epsilon-1 isoform X1 [K05860; EC 3.1.4.11]
- 128358690: 1-phosphatidylinositol 4,5-bisphosphate phosphodiesterase zeta-1-like [K05861; EC 3.1.4.11]
- vdac1 (128371447): voltage-dependent anion channel protein 1 [K05862]
- slc25a5 (128363408): ADP\/ATP translocase 2 [K05863]
- si:dkey-251i10.1 (128371798): ADP\/ATP translocase 2 [K05863]
- slc25a4 (128373854): ADP\/ATP translocase 1 [K05863]
- tnnc1b (128356884): troponin C, slow skeletal and cardiac muscles [K05865]
- tnnc1a (128357980): troponin C, slow skeletal and cardiac muscles [K05865]
- si:ch73-60h1.1 (128361843): calcium\/calmodulin-dependent protein kinase type IV [K05869; EC 2.7.11.17]
- ptk2ba (128354547): protein-tyrosine kinase 2-beta [K05871; EC 2.7.10.2]
- ppp3r1a (128372662): serine/threonine-protein phosphatase 2B regulatory subunit [K06268]
- ppp3r1b (128376940): serine/threonine-protein phosphatase 2B regulatory subunit [K06268]
- 128378802: immunoglobulin heavy chain [K06856]
- phkb (128355780): phosphorylase kinase alpha/beta subunit [K07190]
- phka2 (128361354): phosphorylase kinase alpha/beta subunit [K07190]
- phka1a (128383560): phosphorylase kinase alpha/beta subunit [K07190]
- 128361501: adenylate cyclase type 1-like [K08041; EC 4.6.1.1]
- adcy1a (128369208): adenylate cyclase type 1 [K08041; EC 4.6.1.1]
- adcy2a (128365975): adenylate cyclase type 2 [K08042; EC 4.6.1.1]
- adcy2b (128374183): adenylate cyclase type 2b [K08042; EC 4.6.1.1]
- adcy3a (128366687): adenylate cyclase type 3 [K08043; EC 4.6.1.1]
- 128376826: adenylate cyclase type 3-like [K08043; EC 4.6.1.1]
- adcy7 (128358809): adenylate cyclase type 7 [K08047; EC 4.6.1.1]
- 128354596: adenylate cyclase type 8-like [K08048; EC 4.6.1.1]
- si:dkey-206f10.1 (128376834): adenylate cyclase type 8 [K08048; EC 4.6.1.1]
- 128378456: adenylate cyclase type 9-like [K08049; EC 4.6.1.1]
- adcy9a (128379339): adenylate cyclase type 9 [K08049; EC 4.6.1.1]
- tgfa (128355279): LOW QUALITY PROTEIN: protransforming growth factor alpha [K08774]
- camk1da (128353081): calcium\/calmodulin-dependent protein kinase type 1D [K08794; EC 2.7.11.17]
- camk1b (128355063): calcium\/calmodulin-dependent protein kinase type 1 isoform X1 [K08794; EC 2.7.11.17]
- camk1a (128355285): calcium\/calmodulin-dependent protein kinase type 1 [K08794; EC 2.7.11.17]
- camk1gb (128357199): calcium\/calmodulin-dependent protein kinase IGb [K08794; EC 2.7.11.17]
- 128358404: calcium\/calmodulin-dependent protein kinase type 1D-like [K08794; EC 2.7.11.17]
- ppifa (128373140): peptidylprolyl isomerase Fa [K09565; EC 5.2.1.8]
- 128381354: peptidyl-prolyl cis-trans isomerase A-like [K09565; EC 5.2.1.8]
- 128375023: immunoglobulin lambda-1 light chain-like [K10785]
- tnnc2.1 (128357079): troponin C, skeletal muscle [K12042]
- tnnc2.2 (128357299): troponin C, skeletal muscle [K12042]
- nos1 (128364109): nitric oxide synthase, brain [K13240; EC 1.14.13.39]
- 128355137: dual specificity calcium/calmodulin-dependent 3',5'-cyclic nucleotide phosphodiesterase 1B-like [K13755; EC 3.1.4.17]
- pde1a (128367713): dual specificity calcium/calmodulin-dependent 3',5'-cyclic nucleotide phosphodiesterase 1A [K13755; EC 3.1.4.17]
- pde1cb (128369673): dual specificity calcium/calmodulin-dependent 3',5'-cyclic nucleotide phosphodiesterase 1A [K13755; EC 3.1.4.17]
- pde1ca (128382379): dual specificity calcium/calmodulin-dependent 3',5'-cyclic nucleotide phosphodiesterase 1A [K13755; EC 3.1.4.17]
- tpcn2 (128361586): two pore calcium channel protein 2 [K14077]
- vdac2 (128373133): voltage-dependent anion channel protein 2 [K15040]
- 128381422: voltage-dependent anion channel protein 2 [K15040]
- vdac3 (128364099): voltage-dependent anion channel protein 3 [K15041]
- 128379892: voltage-dependent anion channel protein 3 [K15041]
- tfeb (128355775): transcription factor EB isoform X1 [K15590]
- 128365305: calcium release-activated calcium channel protein 1 [K16056]
- orai1b (128380066): calcium release-activated calcium channel protein 1 [K16056]
- orai2 (128371026): calcium release-activated calcium channel protein 2 [K16057]
- stim1a (128360277): stromal interaction molecule 1a isoform X1 [K16059]
- 128371713: stromal interaction molecule 1-like [K16059]
- tpcn1 (128365125): two pore calcium channel protein 1 [K16896]
- 128355495: nuclear factor of activated T-cells, cytoplasmic 2 [K17332]
- nfatc2a (128357685): nuclear factor of activated T-cells, cytoplasmic 2 [K17332]
- nfatc3a (128355832): nuclear factor of activated T-cells, cytoplasmic 3 [K17333]
- nfatc3b (128359012): LOW QUALITY PROTEIN: nuclear factor of activated T-cells, cytoplasmic 3 [K17333]
- nfatc4 (128368828): nuclear factor of activated T-cells, cytoplasmic 4 [K17334]
- pdgfba (128375087): protein naked cuticle [K17386]
- 128365934: stromal interaction molecule 2-like [K18196]
- stim2b (128383824): stromal interaction molecule 2 [K18196]
- fgf1a (128362703): putative fibroblast growth factor 1 [K18496]
- 128371216: putative fibroblast growth factor 1 [K18496]
- fgf2 (128362565): fibroblast growth factor 2 [K18497]
- 128378636: protein kinase C beta type [K19662; EC 2.7.11.13]
- 128380002: protein kinase C beta type-like [K19662; EC 2.7.11.13]
- prkcg (128365943): protein kinase C alpha type [K19663; EC 2.7.11.13]
- mcu (128372915): calcium uniporter protein, mitochondrial isoform X1 [K20858]
- 128358647: fibroblast growth factor 23-like [K22428]
- 128358691: fibroblast growth factor 23-like [K22428]
- fgf23 (128385320): fibroblast growth factor 23 [K22428]
- fgf21 (128381675): fibroblast growth factor 21 [K22429]
- fgf19 (128362193): fibroblast growth factor 19 [K22603]
- 128359957: sarcolipin [K22642]
- mst1 (128354922): hepatocyte growth factor-like protein [K23441]
- 128354242: calsequestrin 2 [K23445]
- casq2 (128368257): calsequestrin 2 [K23445]
- casq1a (128368841): calsequestrin 1 [K23468]
- 128383523: calsequestrin 1 [K23468]

This pathway is Calcium signaling pathway - Scomber japonicus (chub mackerel).
KEGG pathway sjo04020
Class: Environmental Information Processing > Signal transduction
